Peptidoglycan biosynthesis - Gracilinema caldarium
KEGG pathway scd00550
Organism: Gracilinema caldarium (Prokaryotes > Bacteria > Spirochaetota > Gracilinema)
The steps and any description are KEGG's general ones. This genome's genes are matched to them by orthology.
Class: Metabolism > Glycan biosynthesis and metabolism

Peptidoglycan is a macromolecule made of long aminosugar strands cross-linked by short peptides. It forms the cell wall in bacteria surrounding the cytoplasmic membrane. The glycan strands are typically comprised of repeating N-acetylglucosamine (GlcNAc) and N-acetylmuramic acid (MurNAc) disaccharides. Each MurNAc is linked to a peptide of three to five amino acid residues. Disaccharide subunits are first assembled on the cytoplasmic side of the bacterial membrane on a polyisoprenoid anchor (lipid I and II). Polymerization of disaccharide subunits by transglycosylases and cross-linking of glycan strands by transpeptidases occur on the other side of the membrane. Bacterial cell wall biosynthesis inhibitors form a major class of antibiotics.

## Reactions
  UDP-N-acetyl-alpha-D-glucosamine => UDP-N-acetyl-3-(1-carboxyvinyl)-D-glucosamine. Phosphoenolpyruvate + UDP-N-acetyl-alpha-D-glucosamine <=> UDP-N-acetyl-3-(1-carboxyvinyl)-D-glucosamine + Orthophosphate (R00660, EC 2.5.1.7). Catalysed by UDP-N-acetylglucosamine 1-carboxyvinyltransferase: Spica_0225.
  UDP-N-acetyl-3-(1-carboxyvinyl)-D-glucosamine => UDP-N-acetylmuramate. UDP-N-acetylmuramate + NAD+ <=> UDP-N-acetyl-3-(1-carboxyvinyl)-D-glucosamine + NADH + H+ (R03191, EC 1.3.1.98). Catalysed by UDP-N-acetylmuramate dehydrogenase: Spica_0669.
  UDP-N-acetylmuramate => UDP-N-acetylmuramoyl-L-alanine. ATP + UDP-N-acetylmuramate + L-Alanine <=> ADP + Orthophosphate + UDP-N-acetylmuramoyl-L-alanine (R03193, EC 6.3.2.8). Catalysed by UDP-N-acetylmuramate--alanine ligase: Spica_1579.
  UDP-N-acetylmuramoyl-L-alanine => UDP-N-acetylmuramoyl-L-alanyl-D-glutamate. ATP + UDP-N-acetylmuramoyl-L-alanine + D-Glutamate <=> ADP + Orthophosphate + UDP-N-acetylmuramoyl-L-alanyl-D-glutamate (R02783, EC 6.3.2.9). Catalysed by UDP-N-acetylmuramoylalanine--D-glutamate ligase: Spica_0978.
  UDP-N-acetylmuramoyl-L-alanyl-gamma-D-glutamyl-L-lysine + D-Alanyl-D-alanine => UDPMurNAc(oyl-L-Ala-D-gamma-Glu-L-Lys-D-Ala-D-Ala). ATP + UDP-N-acetylmuramoyl-L-alanyl-gamma-D-glutamyl-L-lysine + D-Alanyl-D-alanine <=> ADP + Orthophosphate + UDPMurNAc(oyl-L-Ala-D-gamma-Glu-L-Lys-D-Ala-D-Ala) (R04573, EC 6.3.2.10). Catalysed by UDP-N-acetylmuramoyl-tripeptide--D-alanyl-D-alanine ligase: Spica_1686.
  UDPMurNAc(oyl-L-Ala-D-gamma-Glu-L-Lys-D-Ala-D-Ala) + di-trans,poly-cis-Undecaprenyl phosphate => MurAc(oyl-L-Ala-D-gamma-Glu-L-Lys-D-Ala-D-Ala)-diphospho-undecaprenol. UDPMurNAc(oyl-L-Ala-D-gamma-Glu-L-Lys-D-Ala-D-Ala) + di-trans,poly-cis-Undecaprenyl phosphate <=> UMP + MurAc(oyl-L-Ala-D-gamma-Glu-L-Lys-D-Ala-D-Ala)-diphospho-undecaprenol (R05629, EC 2.7.8.13). Catalysed by phospho-N-acetylmuramoyl-pentapeptide-transferase: Spica_1685.
  MurAc(oyl-L-Ala-D-gamma-Glu-L-Lys-D-Ala-D-Ala)-diphospho-undecaprenol => Undecaprenyl-diphospho-N-acetylmuramoyl-(N-acetylglucosamine)-L-alanyl-gamma-D-glutamyl-L-lysyl-D-alanyl-D-alanine. MurAc(oyl-L-Ala-D-gamma-Glu-L-Lys-D-Ala-D-Ala)-diphospho-undecaprenol + UDP-N-acetyl-alpha-D-glucosamine <=> Undecaprenyl-diphospho-N-acetylmuramoyl-(N-acetylglucosamine)-L-alanyl-gamma-D-glutamyl-L-lysyl-D-alanyl-D-alanine + UDP (R05662, EC 2.4.1.227). Catalysed by UDP-N-acetylglucosamine--N-acetylmuramyl-(pentapeptide) pyrophosphoryl-undecaprenol N-acetylglucosamine transferase: Spica_1513.
  UDP-N-acetylmuramoyl-L-alanyl-D-glutamate => UDP-N-acetylmuramoyl-L-alanyl-gamma-D-glutamyl-meso-2,6-diaminopimelate. ATP + UDP-N-acetylmuramoyl-L-alanyl-D-glutamate + meso-2,6-Diaminoheptanedioate <=> ADP + Orthophosphate + UDP-N-acetylmuramoyl-L-alanyl-gamma-D-glutamyl-meso-2,6-diaminopimelate (R02788, EC 6.3.2.13). Catalysed by UDP-N-acetylmuramoyl-L-alanyl-D-glutamate--2,6-diaminopimelate ligase: Spica_0984.
  UDP-N-acetylmuramoyl-L-alanyl-gamma-D-glutamyl-meso-2,6-diaminopimelate + D-Alanyl-D-alanine => UDP-N-acetylmuramoyl-L-alanyl-D-glutamyl-6-carboxy-L-lysyl-D-alanyl-D-alanine. ATP + UDP-N-acetylmuramoyl-L-alanyl-gamma-D-glutamyl-meso-2,6-diaminopimelate + D-Alanyl-D-alanine <=> ADP + Orthophosphate + UDP-N-acetylmuramoyl-L-alanyl-D-glutamyl-6-carboxy-L-lysyl-D-alanyl-D-alanine (R04617, EC 6.3.2.10). Catalysed by UDP-N-acetylmuramoyl-tripeptide--D-alanyl-D-alanine ligase: Spica_1686.
  UDP-N-acetylmuramoyl-L-alanyl-D-glutamyl-6-carboxy-L-lysyl-D-alanyl-D-alanine + di-trans,poly-cis-Undecaprenyl phosphate => Undecaprenyl-diphospho-N-acetylmuramoyl-L-alanyl-D-glutamyl-meso-2,6-diaminopimeloyl-D-alanyl-D-alanine. UDP-N-acetylmuramoyl-L-alanyl-D-glutamyl-6-carboxy-L-lysyl-D-alanyl-D-alanine + di-trans,poly-cis-Undecaprenyl phosphate <=> UMP + Undecaprenyl-diphospho-N-acetylmuramoyl-L-alanyl-D-glutamyl-meso-2,6-diaminopimeloyl-D-alanyl-D-alanine (R05630, EC 2.7.8.13). Catalysed by phospho-N-acetylmuramoyl-pentapeptide-transferase: Spica_1685.
  Undecaprenyl-diphospho-N-acetylmuramoyl-L-alanyl-D-glutamyl-meso-2,6-diaminopimeloyl-D-alanyl-D-alanine => Undecaprenyl-diphospho-N-acetylmuramoyl-(N-acetylglucosamine)-L-alanyl-D-glutamyl-meso-2,6-diaminopimeloyl-D-alanyl-D-alanine. Undecaprenyl-diphospho-N-acetylmuramoyl-L-alanyl-D-glutamyl-meso-2,6-diaminopimeloyl-D-alanyl-D-alanine + UDP-N-acetyl-alpha-D-glucosamine <=> Undecaprenyl-diphospho-N-acetylmuramoyl-(N-acetylglucosamine)-L-alanyl-D-glutamyl-meso-2,6-diaminopimeloyl-D-alanyl-D-alanine + UDP (R05032, EC 2.4.1.227). Catalysed by UDP-N-acetylglucosamine--N-acetylmuramyl-(pentapeptide) pyrophosphoryl-undecaprenol N-acetylglucosamine transferase: Spica_1513.
  UDP-N-acetyl-3-(1-carboxyvinyl)-D-glucosamine => UDP-N-acetylmuramate. UDP-N-acetylmuramate + NADP+ <=> UDP-N-acetyl-3-(1-carboxyvinyl)-D-glucosamine + NADPH + H+ (R03192, EC 1.3.1.98). Catalysed by UDP-N-acetylmuramate dehydrogenase: Spica_0669.
  D-Alanine <=> D-Alanyl-D-alanine. ATP + 2 D-Alanine <=> ADP + Orthophosphate + D-Alanyl-D-alanine (R01150, EC 6.3.2.4). Catalysed by D-alanine-D-alanine ligase: Spica_0983.
  trans,trans-Farnesyl diphosphate => di-trans,poly-cis-Undecaprenyl diphosphate. trans,trans-Farnesyl diphosphate + 8 Isopentenyl diphosphate <=> di-trans,poly-cis-Undecaprenyl diphosphate + 8 Diphosphate (R06447, EC 2.5.1.31). Catalysed by undecaprenyl diphosphate synthase: Spica_1418.
  di-trans,poly-cis-Undecaprenyl diphosphate => di-trans,poly-cis-Undecaprenyl phosphate. di-trans,poly-cis-Undecaprenyl diphosphate + H2O <=> di-trans,poly-cis-Undecaprenyl phosphate + Orthophosphate (R05627, EC 3.6.1.27). Catalysed by undecaprenyl-diphosphatase: Spica_2743.

## Other genes on the map
  Spica_1218: Peptidoglycan glycosyltransferase [K03587; EC 3.4.16.4]
  Spica_1684: cell division protein FtsW [K03588; EC 2.4.99.28]
  Spica_2768: glycosyl transferase family 51 [K03814; EC 2.4.99.28]
  Spica_0855: penicillin-binding protein, 1A family [K05366; EC 2.4.99.28, 3.4.16.4]
  Spica_2335: penicillin-binding protein 1C [K05367; EC 2.4.99.28]
  Spica_1386: penicillin-binding protein 2 [K05515; EC 3.4.16.4]
  Spica_1385: rod shape-determining protein RodA [K05837; EC 2.4.99.28]
  Spica_1629: Serine-type D-Ala-D-Ala carboxypeptidase [K07258; EC 3.4.16.4]
  Spica_2733: peptidase M15B and M15C DD-carboxypeptidase VanY/endolysin [K07260; EC 3.4.17.14]
